Tetrahydrofolate interconversion in Streptomyces diastatochromogenes

Class: One-carbon metabolism. Proteins placed by automatic annotation (unreviewed entries).

Member: glycine hydroxymethyltransferase (EC 2.1.2.1). Genes: glyA (BEK98_33535, A0A233S561), glyA (BEK98_27295, A0A233SA35), glyA (BEK98_09915, A0A233SNK9), glyA (BEK98_06245, A0A233SS31)
  (6R)-5,10-methylene-5,6,7,8-tetrahydrofolate + glycine + H2O = (6S)-5,6,7,8-tetrahydrofolate + L-serine [RHEA:15481]
Member: methylenetetrahydrofolate reductase (NADH) (EC 1.5.1.54); methylenetetrahydrofolate reductase [NAD(P)H] (EC 1.5.1.20). Genes: BEK98_31055 (A0A233S5X7), BEK98_03450 (A0A233STU1)
  (6S)-5-methyl-5,6,7,8-tetrahydrofolate + NAD(+) = (6R)-5,10-methylene-5,6,7,8-tetrahydrofolate + NADH + H(+) [RHEA:19821]
Member: methylenetetrahydrofolate dehydrogenase (NADP(+)) (EC 1.5.1.5); methenyltetrahydrofolate cyclohydrolase (EC 3.5.4.9). Genes: folD (BEK98_31795, A0A233S5D9), folD (BEK98_27080, A0A233S9Z5), folD (BEK98_06365, A0A233SS53)
  (6R)-5,10-methylene-5,6,7,8-tetrahydrofolate + NADP(+) = (6R)-5,10-methenyltetrahydrofolate + NADPH [RHEA:22812]
  (6R)-5,10-methenyltetrahydrofolate + H2O = (6R)-10-formyltetrahydrofolate + H(+) [RHEA:23700]
